Phosphatidylglycerol biosynthesis in Liquorilactobacillus mali KCTC 3596 = DSM 20444

Class: Phospholipid metabolism. Proteins placed by automatic annotation (unreviewed entries).

Sub-pathway: phosphatidylglycerol from CDP-diacylglycerol
Step 1 of 2: CDP-diacylglycerol--glycerol-3-phosphate 1-phosphatidyltransferase (EC 2.7.8.5). Genes: FD00_GL000054 (A0A0R2E726)
  a CDP-1,2-diacyl-sn-glycerol + sn-glycerol 3-phosphate = a 1,2-diacyl-sn-glycero-3-phospho-(1'-sn-glycero-3'-phosphate) + CMP + H(+) [RHEA:12593]
